Processing of DNA double-strand break ends

Organism: Sus scrofa
Source: Reactome R-SSC-5693607

Inferred computationally, by protein orthology, from the curated human pathway; names of forms and residue numbers follow that pathway's proteins.

Part of: HDR through Homologous Recombination (HRR) or Single Strand Annealing (SSA)

References, PMID: 20965415, 25558984, 22231403, 18171670, 25122754, 21325134, 21659603, 21240188, 23468639, 19357644, 25659039

Steps, following the curated links (steps without a link are placed after those that make their inputs):

(1) SIRT6 deacetylates RBBP8
Equation: Ac-K-RBBP8 homotetramer + 4 NAD => 4 2'-O-acetyl-ADP-ribose + RBBP8 homotetramer + 4 NAM
Takes place in: nucleoplasm
Catalysed by: SIRT6, NAD-dependent protein lysine deacetylase activity (EC 2.3.1.286)
Where:
  Ac-K-RBBP8 homotetramer = complex of 4 Ac-K-RBBP8
  Ac-K-RBBP8: with N6-acetyl-L-lysine
  2'-O-acetyl-ADP-ribose = 2''-O-acetyl-ADP-D-ribose(2-)
  RBBP8 homotetramer = complex of 4 RBBP8
  NAM = nicotinamide
References, PMID: 29025907, 26549451, 36172813
Leads to: step 2
Leads on, in another pathway, to: MRN complex binds RBBP8 (in HDR through MMEJ (alt-NHEJ)); HDR through MMEJ (alt-NHEJ)

(2) MRN complex binds CDK2 and RBBP8
Equation: RBBP8 homotetramer + CCNA:p-T160-CDK2 + DNA DSB:p-MRN:p-S1981,Ac-K3016-ATM:KAT5 => DNA DSBs:p-MRN:p-S1981,Ac-K3016-ATM:KAT5:CCNA:p-T160-CDK2:RBBP8
Takes place in: nucleoplasm
Where:
  CCNA:p-T160-CDK2 = complex of CCNA, p-T160-CDK2
  CCNA = any of CCNA1, CCNA2
  p-T160-CDK2: with O-phospho-L-threonine at 160
  DNA DSB:p-MRN:p-S1981,Ac-K3016-ATM:KAT5 = complex of KAT5, DNA DSBs:p-MRN, phospho-ATM
  DNA DSBs:p-MRN = complex of DNA double-strand break ends, p-MRN
  p-MRN = complex of phospho-NBN, MRE11, RAD50
  phospho-NBN: with O-phospho-L-serine at 343
  phospho-ATM: with O-phospho-L-serine at 1981, N6-acetyl-L-lysine at 3016
  DNA DSBs:p-MRN:p-S1981,Ac-K3016-ATM:KAT5:CCNA:p-T160-CDK2:RBBP8 = complex of RBBP8 homotetramer, CCNA:p-T160-CDK2, DNA DSB:p-MRN:p-S1981,Ac-K3016-ATM:KAT5
References, PMID: 25558984, 22231403
Leads to: step 3

(3) CDK2 phosphorylates RBBP8
Equation: DNA DSBs:p-MRN:p-S1981,Ac-K3016-ATM:KAT5:CCNA:p-T160-CDK2:RBBP8 + 8 ATP => 8 ADP + DNA DSBs:p-MRN:p-S327,T847-RBBP8:p-S1981,Ac-K3016-ATM:KAT5 + CCNA:p-T160-CDK2
Takes place in: nucleoplasm
Catalysed by: DNA DSBs:p-MRN:p-S1981,Ac-K3016-ATM:KAT5:CCNA:p-T160-CDK2:RBBP8, protein serine/threonine kinase activity (active unit: CCNA:p-T160-CDK2) (EC 2.7.11.-)
Where:
  DNA DSBs:p-MRN:p-S327,T847-RBBP8:p-S1981,Ac-K3016-ATM:KAT5 = complex of DNA DSB:p-MRN:p-S1981,Ac-K3016-ATM:KAT5, p-S327,T847-RBBP8 homotetramer
  p-S327,T847-RBBP8 homotetramer = complex of 4 phospho-RBBP8 {O-phospho-L-serine at 327, O-phospho-L-threonine at 847}
References, PMID: 22231403
Leads to: step 4

(4) ATM phosphorylates RBBP8
Equation: DNA DSBs:p-MRN:p-S327,T847-RBBP8:p-S1981,Ac-K3016-ATM:KAT5 + 4 ATP => 4 ADP + DNA DSBs:p-MRN:p-S327,T847,T859-RBBP8:p-S1981,Ac-K3016-ATM:KAT5
Takes place in: nucleoplasm
Catalysed by: DNA DSBs:p-MRN:p-S327,T847-RBBP8:p-S1981,Ac-K3016-ATM:KAT5, protein serine/threonine kinase activity (active unit: phospho-ATM) (EC 2.7.11.-)
Where:
  DNA DSBs:p-MRN:p-S327,T847,T859-RBBP8:p-S1981,Ac-K3016-ATM:KAT5 = complex of p-S327,T847,T859-RBBP8 homotetramer, DNA DSB:p-MRN:p-S1981,Ac-K3016-ATM:KAT5
  p-S327,T847,T859-RBBP8 homotetramer = complex of 4 phospho-RBBP8 {O-phospho-L-serine at 327, O-phospho-L-threonine at 847, O-phospho-L-threonine at 859}
References, PMID: 23468639
Leads to: step 5

(5) BRCA1 binds phosphorylated RBBP8
Equation: p-5S-BRCA1:p-2T-BARD1 + DNA DSBs:p-MRN:p-S327,T847,T859-RBBP8:p-S1981,Ac-K3016-ATM:KAT5 => DNA DSBs:p-MRN:p-S1981,Ac-K3016-ATM:KAT5:p-BRCA1-C complex
Takes place in: nucleoplasm
Where:
  p-5S-BRCA1:p-2T-BARD1 = any of p-5S-BRCA1:p-2T-BARD1, K6PolyUb,p-5S-BRCA1:K6PolyUb,p-2T-BARD1
  K6PolyUb,p-5S-BRCA1:K6PolyUb,p-2T-BARD1 = complex of phospho-BRCA1 {O-phospho-L-serine at 988, O-phospho-L-serine at 1387, O-phospho-L-serine at 1423, O-phospho-L-serine at 1457, O-phospho-L-serine at 1524, ubiquitinylated lysine}, phospho-BARD1 {ubiquitinylated lysine, O-phospho-L-threonine at 714, O-phospho-L-threonine at 734}
  DNA DSBs:p-MRN:p-S1981,Ac-K3016-ATM:KAT5:p-BRCA1-C complex = complex of DNA DSB:p-MRN:p-S1981,Ac-K3016-ATM:KAT5, BRCA1-C complex
  BRCA1-C complex = complex of p-5S-BRCA1:p-2T-BARD1, p-S327,T847,T859-RBBP8 homotetramer
References, PMID: 21335604, 18171670, 19357644, 25659039
Leads to: step 6

(6) Initial resection of double-strand break ends
Equation: DNA DSBs:p-MRN:p-S1981,Ac-K3016-ATM:KAT5:p-BRCA1-C complex + H2O => 3' short overhanging ssDNA-DSBs:p-MRN:p-S1981,Ac-K3016-ATM:KAT5:BRCA1-C complex + dNTP
Takes place in: nucleoplasm
Catalysed by: DNA DSBs:p-MRN:p-S1981,Ac-K3016-ATM:KAT5:p-BRCA1-C complex, DNA endonuclease activity (active unit: MRE11)
Where:
  3' short overhanging ssDNA-DSBs:p-MRN:p-S1981,Ac-K3016-ATM:KAT5:BRCA1-C complex = complex of 3' short overhanging ssDNA-DSBs:p-MRN:p-S1981,Ac-K3016-ATM:KAT5, BRCA1-C complex
  3' short overhanging ssDNA-DSBs:p-MRN:p-S1981,Ac-K3016-ATM:KAT5 = complex of KAT5, phospho-ATM, 3' short overhanging ssDNA-DSBs:p-MRN
  3' short overhanging ssDNA-DSBs:p-MRN = complex of p-MRN, 3' short overhanging ssDNA-DSBs
  dNTP = 2'-deoxyribonucleoside triphosphate
References, PMID: 17965729, 11139606, 9705271, 11376695, 19357644, 12152085
Leads to: step 7

(7) EXO1 or DNA2 in complex with BLM or WRN binds initially resected DNA DSBs along with BRIP1 recruitment
Equation: 3' short overhanging ssDNA-DSBs:p-MRN:p-S1981,Ac-K3016-ATM:KAT5:BRCA1-C complex + EXO1,DNA2:BLM,WRN + phospho-BRIP1 => 3' short overhanging ssDNA-DSBs:p-MRN:p-S1981,Ac-K3016-ATM:KAT5:BRCA1-C complex:EXO1,DNA2:BLM,WRN:p-S990,Ac-K1249-BRIP1
Takes place in: nucleoplasm
Where:
  EXO1,DNA2:BLM,WRN = any of DNA2:BLM:TOP3A:RMI1:RMI2, EXO1:BLM,WRN, DNA2:WRN
  DNA2:BLM:TOP3A:RMI1:RMI2 = complex of BLM:TOP3A:RMI1:RMI2, DNA2
  BLM:TOP3A:RMI1:RMI2 = complex of TOP3A, RMI1, BLM, RMI2
  EXO1:BLM,WRN = complex of BLM,WRN, EXO1
  BLM,WRN = any of BLM, WRN
  DNA2:WRN = complex of WRN, DNA2
  phospho-BRIP1: with O-phospho-L-serine at 990, N6-acetyl-L-lysine at 1249
  3' short overhanging ssDNA-DSBs:p-MRN:p-S1981,Ac-K3016-ATM:KAT5:BRCA1-C complex:EXO1,DNA2:BLM,WRN:p-S990,Ac-K1249-BRIP1 = complex of 3' short overhanging ssDNA-DSBs:p-MRN:p-S1981,Ac-K3016-ATM:KAT5:BRCA1-C complex, EXO1,DNA2:BLM,WRN, phospho-BRIP1
References, PMID: 18805091, 22024395, 21052091, 22792074, 25122754, 21325134, 14576433, 21240188, 16153896, 11301010, 18971343
Leads to: step 8

(8) Long-range resection of DNA DSBs by EXO1 or DNA2
Equation: H2O + 3' short overhanging ssDNA-DSBs:p-MRN:p-S1981,Ac-K3016-ATM:KAT5:BRCA1-C complex:EXO1,DNA2:BLM,WRN:p-S990,Ac-K1249-BRIP1 => 3' overhanging ssDNA-DSBs:p-MRN:p-S1981,Ac-K3016-ATM:KAT5:BRCA1-C complex:EXO1,DNA2:BLM,WRN:p-S990,Ac-K1249-BRIP1 + dNTP
Takes place in: nucleoplasm
Catalysed by: 3' short overhanging ssDNA-DSBs:p-MRN:p-S1981,Ac-K3016-ATM:KAT5:BRCA1-C complex:EXO1,DNA2:BLM,WRN:p-S990,Ac-K1249-BRIP1, DNA nuclease activity
Where:
  3' overhanging ssDNA-DSBs:p-MRN:p-S1981,Ac-K3016-ATM:KAT5:BRCA1-C complex:EXO1,DNA2:BLM,WRN:p-S990,Ac-K1249-BRIP1 = complex of 3' overhanging ssDNA-DSBs:p-MRN:p-S1981,Ac-K3016-ATM:KAT5, EXO1,DNA2:BLM,WRN, BRCA1-C complex, phospho-BRIP1
  3' overhanging ssDNA-DSBs:p-MRN:p-S1981,Ac-K3016-ATM:KAT5 = complex of KAT5, 3' overhanging ssDNA-DSBs:p-MRN, phospho-ATM
  3' overhanging ssDNA-DSBs:p-MRN = complex of p-MRN, 3' overhanging DNA at resected DSB ends
References, PMID: 18805091, 21052091, 22792074, 22021381, 19419957, 25122754, 21325134, 18923075, 21240188, 16153896, 11301010, 18971343
Leads to: step 10

(9) PPP4C:PPP4R2 dephosphorylates RPA2
Equation: H2O + p-RPA heterotrimer => Pi + RPA heterotrimer
Takes place in: nucleoplasm
Catalysed by: PPP4C:PPP4R2, protein serine/threonine phosphatase activity (EC 3.1.3.16)
Where:
  p-RPA heterotrimer = complex of RPA1, p-S33-RPA2, RPA3
  p-S33-RPA2: with O-phospho-L-serine at 33
  RPA heterotrimer = complex of RPA2, RPA1, RPA3
  PPP4C:PPP4R2 = complex of PPP4C, PPP4R2
References, PMID: 20154705
Leads to: step 10

(10) Association of RPA complexes with ssDNA at resected DNA DSBs
Equation: RPA heterotrimer + 3' overhanging ssDNA-DSBs:p-MRN:p-S1981,Ac-K3016-ATM:KAT5:BRCA1-C complex:EXO1,DNA2:BLM,WRN:p-S990,Ac-K1249-BRIP1 => RPA:3' overhanging ssDNA-DSBs:p-MRN:p-S1981,Ac-K3016-ATM:KAT5:BRCA1-C complex:EXO1,DNA2:BLM,WRN:p-S990,Ac-K1249-BRIP1
Takes place in: nucleoplasm
Where:
  RPA:3' overhanging ssDNA-DSBs:p-MRN:p-S1981,Ac-K3016-ATM:KAT5:BRCA1-C complex:EXO1,DNA2:BLM,WRN:p-S990,Ac-K1249-BRIP1 = complex of RPA heterotrimer, 3' overhanging ssDNA-DSBs:p-MRN:p-S1981,Ac-K3016-ATM:KAT5:BRCA1-C complex:EXO1,DNA2:BLM,WRN:p-S990,Ac-K1249-BRIP1
References, PMID: 17965729, 18171670, 11080452
Leads to: step 11

(11) Binding of ATR:ATRIP to RPA at resected DNA DSBs
Equation: RPA:3' overhanging ssDNA-DSBs:p-MRN:p-S1981,Ac-K3016-ATM:KAT5:BRCA1-C complex:EXO1,DNA2:BLM,WRN:p-S990,Ac-K1249-BRIP1 + ATR:ATRIP => ATR:ATRIP:RPA:3' overhanging ssDNA-DSBs:p-MRN:p-S1981,Ac-K3016-ATM:KAT5:BRCA1-C complex:EXO1,DNA2:BLM,WRN:p-S990,Ac-K1249-BRIP1
Takes place in: nucleoplasm
Where:
  ATR:ATRIP = complex of ATR, ATRIP
  ATR:ATRIP:RPA:3' overhanging ssDNA-DSBs:p-MRN:p-S1981,Ac-K3016-ATM:KAT5:BRCA1-C complex:EXO1,DNA2:BLM,WRN:p-S990,Ac-K1249-BRIP1 = complex of RPA:3' overhanging ssDNA-DSBs:p-MRN:p-S1981,Ac-K3016-ATM:KAT5:BRCA1-C complex:EXO1,DNA2:BLM,WRN:p-S990,Ac-K1249-BRIP1, ATR:ATRIP
References, PMID: 12791985, 16327781
Leads to: step 12

(12) ATR activation at DNA DSBs
Equation: RHNO1 + RAD17:RFC + TOPBP1 + ATR:ATRIP:RPA:3' overhanging ssDNA-DSBs:p-MRN:p-S1981,Ac-K3016-ATM:KAT5:BRCA1-C complex:EXO1,DNA2:BLM,WRN:p-S990,Ac-K1249-BRIP1 + RAD9:HUS1:RAD1 => ATR:ATRIP:RPA:3' overhanging ssDNA-DSBs:p-MRN:p-S1981,Ac-K3016-ATM:KAT5:BRCA1-C complex:EXO1,DNA2:BLM,WRN:p-S990,Ac-K1249-BRIP1:RAD17:RFC:RAD9:HUS1:RAD1:RHNO1:TOPBP1
Takes place in: nucleoplasm
Where:
  RAD17:RFC = complex of RFC5, RFC2, RFC4, RAD17, RFC3
  RAD9:HUS1:RAD1 = complex of RAD1, HUS1, RAD9
  RAD9 = any of RAD9A, RAD9B
  ATR:ATRIP:RPA:3' overhanging ssDNA-DSBs:p-MRN:p-S1981,Ac-K3016-ATM:KAT5:BRCA1-C complex:EXO1,DNA2:BLM,WRN:p-S990,Ac-K1249-BRIP1:RAD17:RFC:RAD9:HUS1:RAD1:RHNO1:TOPBP1 = complex of RHNO1, RAD17:RFC, TOPBP1, ATR:ATRIP:RPA:3' overhanging ssDNA-DSBs:p-MRN:p-S1981,Ac-K3016-ATM:KAT5:BRCA1-C complex:EXO1,DNA2:BLM,WRN:p-S990,Ac-K1249-BRIP1, RAD9:HUS1:RAD1
References, PMID: 12578958, 23345434, 21777809, 15189136, 16530042, 17575048, 21263215, 21659603
Leads to: step 13
Leads on, in another pathway, to: ATR phosphorylates TP53 (in G2/M DNA damage checkpoint)

(13) ATR phosphorylates RPA2
Equation: ATP + ATR:ATRIP:RPA:3' overhanging ssDNA-DSBs:p-MRN:p-S1981,Ac-K3016-ATM:KAT5:BRCA1-C complex:EXO1,DNA2:BLM,WRN:p-S990,Ac-K1249-BRIP1:RAD17:RFC:RAD9:HUS1:RAD1:RHNO1:TOPBP1 => ADP + ATR:ATRIP:p-RPA:3' overhanging ssDNA-DSBs:p-MRN:p-S1981,Ac-K3016-ATM:KAT5:BRCA1-C complex:EXO1,DNA2:BLM,WRN:p-S990,Ac-K1249-BRIP1:RAD17:RFC:RAD9:HUS1:RAD1:RHNO1:TOPBP1
Takes place in: nucleoplasm
Catalysed by: ATR:ATRIP:RPA:3' overhanging ssDNA-DSBs:p-MRN:p-S1981,Ac-K3016-ATM:KAT5:BRCA1-C complex:EXO1,DNA2:BLM,WRN:p-S990,Ac-K1249-BRIP1:RAD17:RFC:RAD9:HUS1:RAD1:RHNO1:TOPBP1, protein serine/threonine kinase activity (active unit: ATR:ATRIP) (EC 2.7.11.-)
Where:
  ATR:ATRIP:p-RPA:3' overhanging ssDNA-DSBs:p-MRN:p-S1981,Ac-K3016-ATM:KAT5:BRCA1-C complex:EXO1,DNA2:BLM,WRN:p-S990,Ac-K1249-BRIP1:RAD17:RFC:RAD9:HUS1:RAD1:RHNO1:TOPBP1 = complex of RHNO1, RAD17:RFC, ATR:ATRIP:p-RPA:3' overhanging ssDNA-DSBs:p-MRN:p-S1981,Ac-K3016-ATM:KAT5:BRCA1-C complex, TOPBP1, EXO1,DNA2:BLM,WRN, RAD9:HUS1:RAD1, phospho-BRIP1
  ATR:ATRIP:p-RPA:3' overhanging ssDNA-DSBs:p-MRN:p-S1981,Ac-K3016-ATM:KAT5:BRCA1-C complex = complex of p-RPA:3' overhanging ssDNA-DSBs:p-MRN:p-S1981,Ac-K3016-ATM:KAT5:BRCA1-C complex, ATR:ATRIP
  p-RPA:3' overhanging ssDNA-DSBs:p-MRN:p-S1981,Ac-K3016-ATM:KAT5:BRCA1-C complex = complex of 3' overhanging ssDNA-DSBs:p-MRN:p-S1981,Ac-K3016-ATM:KAT5, p-RPA heterotrimer, BRCA1-C complex
References, PMID: 25113031, 17928296, 22977173
Leads to: step 14
Leads on, in another pathway, to: Association of RAD52 with the RPA complex at resected DNA DSBs (in HDR through Single Strand Annealing (SSA))

(14) CHEK1 is recruited to resected DNA DSBs
Equation: CHEK1 + phospho-CLSPN + TIMELESS:TIPIN + ATR:ATRIP:p-RPA:3' overhanging ssDNA-DSBs:p-MRN:p-S1981,Ac-K3016-ATM:KAT5:BRCA1-C complex:EXO1,DNA2:BLM,WRN:p-S990,Ac-K1249-BRIP1:RAD17:RFC:RAD9:HUS1:RAD1:RHNO1:TOPBP1 => ATR:ATRIP:p-RPA:3' overhanging ssDNA-DSBs:p-MRN:p-S1981,Ac-K3016-ATM:KAT5:BRCA1-C complex:EXO1,DNA2:BLM,WRN:p-S990,Ac-K1249-BRIP1:RAD17:RFC:RAD9:HUS1:RAD1:RHNO1:TOPBP1:TIMELESS:TIPIN:p-T916,S945-CLSPN:CHEK1
Takes place in: nucleoplasm
Where:
  phospho-CLSPN: with O-phospho-L-serine at 945, O-phospho-L-threonine at 916
  TIMELESS:TIPIN = complex of TIPIN, TIMELESS
  ATR:ATRIP:p-RPA:3' overhanging ssDNA-DSBs:p-MRN:p-S1981,Ac-K3016-ATM:KAT5:BRCA1-C complex:EXO1,DNA2:BLM,WRN:p-S990,Ac-K1249-BRIP1:RAD17:RFC:RAD9:HUS1:RAD1:RHNO1:TOPBP1:TIMELESS:TIPIN:p-T916,S945-CLSPN:CHEK1 = complex of RHNO1, RAD17:RFC, ATR:ATRIP:p-RPA:3' overhanging ssDNA-DSBs:p-MRN:p-S1981,Ac-K3016-ATM:KAT5:BRCA1-C complex, CHEK1, TOPBP1, EXO1,DNA2:BLM,WRN, phospho-CLSPN, RAD9:HUS1:RAD1, TIMELESS:TIPIN, phospho-BRIP1
References, PMID: 15707391, 20233725, 12545175, 16885023, 21680713, 22977173
Leads to: step 15

(15) Activation of CHEK1 at resected DNA DSBs
Equation: 2 ATP + ATR:ATRIP:p-RPA:3' overhanging ssDNA-DSBs:p-MRN:p-S1981,Ac-K3016-ATM:KAT5:BRCA1-C complex:EXO1,DNA2:BLM,WRN:p-S990,Ac-K1249-BRIP1:RAD17:RFC:RAD9:HUS1:RAD1:RHNO1:TOPBP1:TIMELESS:TIPIN:p-T916,S945-CLSPN:CHEK1 => 2 ADP + p-S317,S345-CHEK1 + phospho-CLSPN + TIMELESS:TIPIN + ATR:ATRIP:p-RPA:3' overhanging ssDNA-DSBs:p-MRN:p-S1981,Ac-K3016-ATM:KAT5:BRCA1-C complex:EXO1,DNA2:BLM,WRN:p-S990,Ac-K1249-BRIP1:RAD17:RFC:RAD9:HUS1:RAD1:RHNO1:TOPBP1
Takes place in: nucleoplasm
Catalysed by: ATR:ATRIP:p-RPA:3' overhanging ssDNA-DSBs:p-MRN:p-S1981,Ac-K3016-ATM:KAT5:BRCA1-C complex:EXO1,DNA2:BLM,WRN:p-S990,Ac-K1249-BRIP1:RAD17:RFC:RAD9:HUS1:RAD1:RHNO1:TOPBP1:TIMELESS:TIPIN:p-T916,S945-CLSPN:CHEK1, protein serine/threonine kinase activity (active unit: ATR:ATRIP) (EC 2.7.11.-)
Where:
  p-S317,S345-CHEK1: with O-phospho-L-serine at 317, O-phospho-L-serine at 345
References, PMID: 10859164, 11390642, 16360315, 16148040, 20233725, 16885023, 21659603, 12545175, 15190204, 22977173
Leads on, in another pathway, to: CHEK1 phosphorylates RAD51 (in Presynaptic phase of homologous DNA pairing and strand exchange); CHEK1 phosphorylates TP53 (in G2/M DNA damage checkpoint)

(16) PIAS4 SUMOylates MDC1
Equation: 4 SUMO2:UBE2I + DNA DNA DSBs:p-MRN:p-S1981,Ac-K3016-ATM:KAT5:K63PolyUb-K14,K16,p-S139-H2AFX,Me2K21-HIST1H4A-Nucleosome:p-5T-MDC1:p-S102-WHSC1:RNF8:Zn2+:SUMO1:p-T4827-HERC2:UBE2N:UBE2V2:RNF168:PIAS4:p-S25,S1778-TP53BP1:p-5S,2T-BRCA1-A complex => DNA DNA DSBs:p-MRN:p-S1981,Ac-K3016-ATM:KAT5:K63PolyUb-K14,K16,p-S139-H2AFX,Me2K21-HIST1H4A-Nucleosome:SUMO2:K1840,p-5T-MDC1:p-S102-WHSC1:RNF8:Zn2+:SUMO1:p-T4827-HERC2:UBE2N:UBE2V2:RNF168:PIAS4:p-S25,S1778-TP53BP1:p-5S,2T-BRCA1-A complex + 4 UBE2I
Takes place in: nucleoplasm
Catalysed by: DNA DNA DSBs:p-MRN:p-S1981,Ac-K3016-ATM:KAT5:K63PolyUb-K14,K16,p-S139-H2AFX,Me2K21-HIST1H4A-Nucleosome:p-5T-MDC1:p-S102-WHSC1:RNF8:Zn2+:SUMO1:p-T4827-HERC2:UBE2N:UBE2V2:RNF168:PIAS4:p-S25,S1778-TP53BP1:p-5S,2T-BRCA1-A complex, SUMO transferase activity (active unit: PIAS4)
Where:
  SUMO2:UBE2I = complex of UBE2I-G93-SUMO2 homologue A0A8W4FR58, SUMO2-C93-UBE2I
  UBE2I-G93-SUMO2 homologue A0A8W4FR58: with S-(glycyl)-L-cysteine (Cys-Gly) at 93
  SUMO2-C93-UBE2I: with S-(glycyl)-L-cysteine (Cys-Gly) at 93
  DNA DNA DSBs:p-MRN:p-S1981,Ac-K3016-ATM:KAT5:K63PolyUb-K14,K16,p-S139-H2AFX,Me2K21-HIST1H4A-Nucleosome:p-5T-MDC1:p-S102-WHSC1:RNF8:Zn2+:SUMO1:p-T4827-HERC2:UBE2N:UBE2V2:RNF168:PIAS4:p-S25,S1778-TP53BP1:p-5S,2T-BRCA1-A complex = complex of DNA DNA DSBs:p-MRN:p-S1981,Ac-K3016-ATM:KAT5:K63PolyUb-K14,K16,p-S139-H2AFX,Me2K21-HIST1H4A-Nucleosome:p-5T-MDC1:p-S102-WHSC1:RNF8:Zn2+:SUMO1:p-T4827-HERC2:UBE2N:UBE2V2:RNF168:PIAS4:p-S25,S1778-TP53BP1, p-5S,2T-BRCA1-A Complex
  DNA DNA DSBs:p-MRN:p-S1981,Ac-K3016-ATM:KAT5:K63PolyUb-K14,K16,p-S139-H2AFX,Me2K21-HIST1H4A-Nucleosome:p-5T-MDC1:p-S102-WHSC1:RNF8:Zn2+:SUMO1:p-T4827-HERC2:UBE2N:UBE2V2:RNF168:PIAS4:p-S25,S1778-TP53BP1 = complex of phospho-TP53BP1, DNA DSBs:p-MRN:p-S1981,Ac-K3016-ATM:KAT5:K63PolyUb-K14,K16,p-S139-H2AFX,Me2K21-HIST1H4A-Nucleosome:p-5T-MDC1:p-S102-WHSC1:RNF8:Zn2+:SUMO1:p-T4827-HERC2:UBE2N:UBE2V2:RNF168:PIAS4
  phospho-TP53BP1: with O-phospho-L-serine at 25, O-phospho-L-serine at 1778
  DNA DSBs:p-MRN:p-S1981,Ac-K3016-ATM:KAT5:K63PolyUb-K14,K16,p-S139-H2AFX,Me2K21-HIST1H4A-Nucleosome:p-5T-MDC1:p-S102-WHSC1:RNF8:Zn2+:SUMO1:p-T4827-HERC2:UBE2N:UBE2V2:RNF168:PIAS4 = complex of DNA DSBs:p-MRN:p-S1981,Ac-K3016-ATM:KAT5:K63PolyUb-K14,K16,p-S139-H2AFX,Me2K21-HIST1H4A-Nucleosome:p-5T-MDC1:p-S102-WHSC1, RNF8:Zn2+:SUMO1:p-T4827-HERC2:UBE2N:UBE2V2, PIAS4, RNF168
  DNA DSBs:p-MRN:p-S1981,Ac-K3016-ATM:KAT5:K63PolyUb-K14,K16,p-S139-H2AFX,Me2K21-HIST1H4A-Nucleosome:p-5T-MDC1:p-S102-WHSC1 = complex of phospho-NSD2, DNA DSBs:p-MRN:p-S1981,Ac-K3016-ATM:KAT5:K63PolyUb-K14,K16,p-S139-H2AFX,Me2K21-HIST1H4A-Nucleosome:p-5T-MDC1
  phospho-NSD2: with O-phospho-L-serine at 102
  DNA DSBs:p-MRN:p-S1981,Ac-K3016-ATM:KAT5:K63PolyUb-K14,K16,p-S139-H2AFX,Me2K21-HIST1H4A-Nucleosome:p-5T-MDC1 = complex of DNA DSBs:p-MRN:p-S1981,Ac-K3016-ATM:KAT5:K63PolyUb-K14,K16,p-S139-H2AFX,Me2K21-HIST1H4A-Nucleosome, p-5T-MDC1
  DNA DSBs:p-MRN:p-S1981,Ac-K3016-ATM:KAT5:K63PolyUb-K14,K16,p-S139-H2AFX,Me2K21-HIST1H4A-Nucleosome = complex of K63PolyUb:K14,K16,p-S139-H2AFX,Me2K21-HIST1H4A-Nucleosome, DNA DSB:p-MRN:p-S1981,Ac-K3016-ATM:KAT5
  K63PolyUb:K14,K16,p-S139-H2AFX,Me2K21-HIST1H4A-Nucleosome = complex of 2 HIST1H3E (H3C4), 2 phospho-H2AX {O-phospho-L-serine at 140, ubiquitinylated lysine at 14, ubiquitinylated lysine at 16}, 2 Me2K21-HIST1H4 (H4C11), 2 Histone H2B
  Me2K21-HIST1H4 (H4C11): with N6,N6-dimethyl-L-lysine at 21
  Histone H2B = any of Homologues of HIST3H2BB, A0A8W4FCQ5, H2BC5, H2BC9 (H2BC8), LOC100155267, HIST1H2BH homologue H2BC12, HIST1H2BJ homologue H2BC21
  Homologues of HIST3H2BB = any of HIST3H2BB homologue H2BC26, HIST3H2BB homologue H2BC11
  p-5T-MDC1 (as a complex) = complex of 2 p-5T-MDC1
  p-5T-MDC1: with O-phospho-L-threonine at 4, O-phospho-L-threonine at 699, O-phospho-L-threonine at 719, O-phospho-L-threonine at 752, O-phospho-L-threonine at 765
  RNF8:Zn2+:SUMO1:p-T4827-HERC2:UBE2N:UBE2V2 = complex of RNF8:Zn2+:SUMO1:p-T4827-HERC2, UBE2N:UBE2V2
  RNF8:Zn2+:SUMO1:p-T4827-HERC2 = complex of phospho-HERC2 {sumoylated lysine, O-phospho-L-threonine at 4827}, RNF8:Zn2+
  RNF8:Zn2+ = complex of 2 RNF8, 2 Zn2+
  UBE2N:UBE2V2 = complex of UBE2N, Ghost homologue of UBE2V2
  p-5S,2T-BRCA1-A Complex = complex of p-5S-BRCA1:p-2T-BARD1, UIMC1, BABAM1, BRCC3, phospho-ABRAXAS1, BABAM2
  phospho-ABRAXAS1: with O-phospho-L-serine at 406
  DNA DNA DSBs:p-MRN:p-S1981,Ac-K3016-ATM:KAT5:K63PolyUb-K14,K16,p-S139-H2AFX,Me2K21-HIST1H4A-Nucleosome:SUMO2:K1840,p-5T-MDC1:p-S102-WHSC1:RNF8:Zn2+:SUMO1:p-T4827-HERC2:UBE2N:UBE2V2:RNF168:PIAS4:p-S25,S1778-TP53BP1:p-5S,2T-BRCA1-A complex = complex of DNA DNA DSBs:p-MRN:p-S1981,Ac-K3016-ATM:KAT5:K63PolyUb-K14,K16,p-S139-H2AFX,Me2K21-HIST1H4A-Nucleosome:SUMO2:K1840,p-5T-MDC1:p-S102-WHSC1:RNF8:Zn2+:SUMO1:p-T4827-HERC2:UBE2N:UBE2V2:RNF168:PIAS4:p-S25,S1778-TP53BP1, p-5S,2T-BRCA1-A Complex
  DNA DNA DSBs:p-MRN:p-S1981,Ac-K3016-ATM:KAT5:K63PolyUb-K14,K16,p-S139-H2AFX,Me2K21-HIST1H4A-Nucleosome:SUMO2:K1840,p-5T-MDC1:p-S102-WHSC1:RNF8:Zn2+:SUMO1:p-T4827-HERC2:UBE2N:UBE2V2:RNF168:PIAS4:p-S25,S1778-TP53BP1 = complex of DNA DSBs:p-MRN:p-S1981,Ac-K3016-ATM:KAT5:K63PolyUb-K14,K16,p-S139-H2AFX,Me2K21-HIST1H4A-Nucleosome:SUMO2:K1840,p-5T-MDC1:p-S102-WHSC1:RNF8:Zn2+:SUMO1:p-T4827-HERC2:UBE2N:UBE2V2:RNF168:PIAS4, phospho-TP53BP1
  DNA DSBs:p-MRN:p-S1981,Ac-K3016-ATM:KAT5:K63PolyUb-K14,K16,p-S139-H2AFX,Me2K21-HIST1H4A-Nucleosome:SUMO2:K1840,p-5T-MDC1:p-S102-WHSC1:RNF8:Zn2+:SUMO1:p-T4827-HERC2:UBE2N:UBE2V2:RNF168:PIAS4 = complex of DNA DSBs:p-MRN:p-S1981,Ac-K3016-ATM:KAT5:K63PolyUb-K14,K16,p-S139-H2AFX,Me2K21-HIST1H4A-Nucleosome:SUMO2:K1840,p-5T-MDC1:p-S102-WHSC1, RNF8:Zn2+:SUMO1:p-T4827-HERC2:UBE2N:UBE2V2, PIAS4, RNF168
  DNA DSBs:p-MRN:p-S1981,Ac-K3016-ATM:KAT5:K63PolyUb-K14,K16,p-S139-H2AFX,Me2K21-HIST1H4A-Nucleosome:SUMO2:K1840,p-5T-MDC1:p-S102-WHSC1 = complex of phospho-NSD2, DNA DSBs:p-MRN:p-S1981,Ac-K3016-ATM:KAT5:K63PolyUb-K14,K16,p-S139-H2AFX,Me2K21-HIST1H4A-Nucleosome:SUMO2:K1840,p-5T-MDC1
  DNA DSBs:p-MRN:p-S1981,Ac-K3016-ATM:KAT5:K63PolyUb-K14,K16,p-S139-H2AFX,Me2K21-HIST1H4A-Nucleosome:SUMO2:K1840,p-5T-MDC1 = complex of DNA DSBs:p-MRN:p-S1981,Ac-K3016-ATM:KAT5:K63PolyUb-K14,K16,p-S139-H2AFX,Me2K21-HIST1H4A-Nucleosome, SUMO2:K1840,p-5T-MDC1 dimer
  SUMO2:K1840,p-5T-MDC1 dimer = complex of 2 phospho-MDC1
  phospho-MDC1: with O-phospho-L-threonine at 4, O-phospho-L-threonine at 699, O-phospho-L-threonine at 719, O-phospho-L-threonine at 752, O-phospho-L-threonine at 765, sumoylated lysine at 1840
References, PMID: 22661230, 22635276
Follows, from another pathway: CHEK2 phosphorylates BRCA1 (in Recruitment and ATM-mediated phosphorylation of repair and signaling proteins at DNA double strand breaks)

Members (68): A0A5G2QZC6, A0A8W4FCQ5, A0A8W4FR58, ABRAXAS1, ATM, ATR, ATRIP, BABAM1, BABAM2, BARD1, BLM, BRCA1, BRCC3, BRIP1, CCNA1, CCNA2, CDK2, CHEK1, CLSPN, DNA2, EXO1, H2AX, H2BC11, H2BC12, H2BC21, H2BC26, H2BC5, H2BC8, H3C4, H4C11, HERC2, HUS1, KAT5, LOC100155267, MDC1, MRE11, NBN, NSD2, PIAS4, PPP4C, PPP4R2, RAD1, RAD17, RAD50, RAD9A, RAD9B, RBBP8, RFC2, RFC3, RFC4, RFC5, RHNO1, RMI1, RMI2, RNF168, RNF8, RPA1, RPA2, RPA3, SIRT6, TIMELESS, TIPIN, TOP3A, TOPBP1, TP53BP1, UBE2I, UIMC1, WRN